MapMan bin: Cytoskeleton organisation > microfilament network > myosin microfilament-based motor protein activities
Species: Brassica rapa
Database: MapMan bin assignment (PLAZA 5.0)
Identifier: 20.2.4
Parent bin: Cytoskeleton organisation > microfilament network
Child terms with annotated genes: Cytoskeleton organisation > microfilament network > myosin microfilament-based motor protein activities > class XI myosin (20); Cytoskeleton organisation > microfilament network > myosin microfilament-based motor protein activities > class VIII myosin (5); Cytoskeleton organisation > microfilament network > myosin microfilament-based motor protein activities > myosin receptor (MyoB) (10); Cytoskeleton organisation > microfilament network > myosin microfilament-based motor protein activities > myosin adaptor protein (MadA) (6); Cytoskeleton organisation > microfilament network > myosin microfilament-based motor protein activities > myosin adaptor protein (MadB) (6)

Cytoskeleton organisation > microfilament network > myosin microfilament-based motor protein activities > class XI myosin (20):
- BraA01t00480Z
- BraA01t00866Z
- BraA02t05574Z
- BraA03t10320Z
- BraA03t11058Z
- BraA03t11125Z
- BraA03t15226Z
- BraA04t15996Z
- BraA05t20168Z
- BraA06t23774Z
- BraA06t27631Z
- BraA07t27834Z
- BraA07t30046Z
- BraA08t35410Z
- BraA08t35587Z
- BraA09t36922Z
- BraA09t37563Z
- BraA09t37670Z
- BraA09t41403Z
- BraA09t42136Z

Cytoskeleton organisation > microfilament network > myosin microfilament-based motor protein activities > class VIII myosin (5):
BraA03t13304Z, BraA05t20935Z, BraA05t21802Z, BraA06t23531Z, BraA10t43252Z

Cytoskeleton organisation > microfilament network > myosin microfilament-based motor protein activities > myosin receptor (MyoB) (10):
BraA04t17866Z, BraA05t20410Z, BraA06t23780Z, BraA06t24634Z, BraA07t30559Z, BraA07t31277Z, BraA07t31590Z, BraA08t35407Z, BraA09t41334Z, BraA10t44309Z

Cytoskeleton organisation > microfilament network > myosin microfilament-based motor protein activities > myosin adaptor protein (MadA) (6):
BraA09t39169Z, BraA03t10986Z, BraA03t09384Z, BraA03t12261Z, BraA08t34428Z, BraA04t17852Z

Cytoskeleton organisation > microfilament network > myosin microfilament-based motor protein activities > myosin adaptor protein (MadB) (6):
BraA01t00589Z BraA03t10314Z BraA09t40973Z BraA03t11912Z BraA06t24143Z BraA03t15167Z
